FAD biosynthesis in Corynebacterium gerontici

Class: Cofactor biosynthesis. Proteins placed by automatic annotation (unreviewed entries).

Sub-pathway: FAD from FMN
Step 1 of 1: FAD synthase (EC 2.7.7.2); riboflavin kinase (EC 2.7.1.26). Genes: ribF (CGERO_06645, A0A3G6J0Z1)
  FMN + ATP + H(+) = FAD + diphosphate [RHEA:17237]
  riboflavin + ATP = FMN + ADP + H(+) [RHEA:14357]
